Methionine Metabolism in Polaribacter atrinae KACC 17473
Subsystem of EMBL GEMs Polaribacter atrinae KACC 17473, a genome-scale metabolic model of Polaribacter atrinae KACC 17473. It holds 19 reactions and 16 genes.
The model file names no subsystems; reactions are grouped by the subsystem or pathway that their identifiers have in BiGG, VMH, KEGG or MetaCyc, so a group may be only a fragment of its pathway.

1. Homoserine O trans acetylase, EC 2.3.1.31
   Acetyl-CoA + L-Homoserine <-> CoA + O Acetyl L homoserine  (cytosol)

2. O acetylhomoserine  thiol  lyase, EC 2.5.1.49
   Hydrogen sulfide + O Acetyl L homoserine -> Acetate + H+ + L-Homocysteine  (cytosol)
   Genes: WP_068447054.1 or WP_068450282.1

3. Adenosylhomocysteinase, EC 3.3.1.1
   S-Adenosyl-L-homocysteine + H2O <-> Adenosine + L-Homocysteine  (cytosol)
   Genes: WP_068449228.1

4. Cystathionine beta synthase, EC 4.2.1.22
   L-Homocysteine + L-Serine -> L-Cystathionine + H2O  (cytosol)
   Genes: WP_068448570.1 or WP_068451779.1

5. Cystathionine g lyase, EC 4.4.1.1
   L-Cystathionine + H2O -> 2-Oxobutanoate + L-Cysteine + Ammonium  (cytosol)
   Genes: WP_068447054.1

6. Metb1, EC 2.5.1.48
   L-Cysteine + O Acetyl L homoserine -> Acetate + L-Cystathionine + H+  (cytosol)
   Genes: WP_068447054.1

7. O-succinylhomoserine lyase (L-cysteine), EC 2.5.1.48
   L-Cysteine + O-Succinyl-L-homoserine -> L-Cystathionine + H+ + Succinate  (cytosol)
   Genes: WP_068447054.1 or (WP_068447054.1 and WP_068450295.1)

8. Methionine synthase, EC 2.1.1.13
   5-Methyltetrahydrofolate + L-Homocysteine -> H+ + L-Methionine + 5,6,7,8-Tetrahydrofolate  (cytosol)
   Genes: WP_068450323.1 or WP_068450643.1

9. Methionine adenosyltransferase, EC 2.5.1.6
   ATP + H2O + L-Methionine -> S-Adenosyl-L-methionine + Phosphate + Diphosphate  (cytosol)
   Genes: WP_068450280.1

10. Cytosine 5 methyltransferase, EC 2.1.1.37
   S-Adenosyl-L-methionine + Cytosine <-> S-Adenosyl-L-homocysteine + H+ + 5-Methylcytosine  (cytosol)

11. Methionine g lyase, EC 4.4.1.11
   H2O + L-Methionine -> 2-Oxobutanoate + Ammonium + Methanethiol  (cytosol)
   Genes: WP_068450295.1

12. Methionine oxidation (spontaneous)
   Hydrogen peroxide + L-Methionine -> H2O + L-Methionine Sulfoxide  (cytosol)
   Genes: none (spontaneous)

13. L-methionine-S-oxide reductase, EC 1.8.4.14
   L-Methionine Sulfoxide + Reduced thioredoxin -> H2O + L-Methionine + Oxidized thioredoxin  (cytosol)
   Genes: WP_068446871.1 or WP_068446880.1 or WP_068449715.1 or (WP_068447551.1 and WP_068448180.1) or (WP_068448180.1 and WP_068450393.1)

14. Methionine oxidation 2 (spontaneous)
   Hydrogen peroxide + L-Methionine -> H2O + L-methionine-R-sulfoxide  (cytosol)
   Genes: none (spontaneous)

15. L-methionine-R-sulfoxide reductase, EC 1.8.4.14
   L-methionine-R-sulfoxide + Reduced thioredoxin -> H2O + L-Methionine + Oxidized thioredoxin  (cytosol)
   Genes: WP_068449715.1 or (WP_068446869.1 and WP_068447551.1) or (WP_068446869.1 and WP_068450393.1)

16. METS, EC 2.1.1.13
   5-Methyltetrahydrofolate + L-Homocysteine -> L-Methionine + 5,6,7,8-Tetrahydrofolate  (cytosol)
   Genes: WP_068450323.1 or WP_068450643.1

17. Homoserine O-succinyltransferase, EC 2.3.1.46
   L-Homoserine + Succinyl-CoA -> CoA + O-Succinyl-L-homoserine  (cytosol)

18. O-succinylhomoserine lyase (H2S), EC 2.5.1.48
   Hydrogen sulfide + O-Succinyl-L-homoserine -> H+ + L-Homocysteine + Succinate  (cytosol)
   Genes: WP_068447054.1

19. O succinylhomoserine lyase  elimination   reversible, EC 4.2.99.9
   H2O + O-Succinyl-L-homoserine -> 2-Oxobutanoate + H+ + Ammonium + Succinate  (cytosol)
   Genes: WP_068447054.1 or (WP_068447054.1 and WP_068450295.1)